Mycolic acid biosynthesis in Nocardioides exalbidus

Class: Lipid metabolism. Proteins placed by automatic annotation (unreviewed entries).

Member: enoyl-[acyl-carrier-protein] reductase (NADH) (EC 1.3.1.9). Genes: SAMN04489844_3937 (A0A1H4YUE8)
  a 2,3-saturated acyl-[ACP] + NAD(+) = a (2E)-enoyl-[ACP] + NADH + H(+) [RHEA:10240]
